L-serine biosynthesis in Corynebacterium kroppenstedtii DSM 44385

Class: Amino-acid biosynthesis. Proteins placed by automatic annotation (unreviewed entries).

Sub-pathway: L-serine from 3-phospho-D-glycerate
Step 1 of 3: phosphoglycerate dehydrogenase (EC 1.1.1.95); 2-oxoglutarate reductase (EC 1.1.1.399). Genes: ckrop_1236 (C4LJH5)
  (2R)-3-phosphoglycerate + NAD(+) = 3-phosphooxypyruvate + NADH + H(+) [RHEA:12641]
  (R)-2-hydroxyglutarate + NAD(+) = 2-oxoglutarate + NADH + H(+) [RHEA:49612]
Step 2 of 3: phosphoserine transaminase (EC 2.6.1.52). Genes: serC (ckrop_0443, C4LHB5)
  O-phospho-L-serine + 2-oxoglutarate = 3-phosphooxypyruvate + L-glutamate [RHEA:14329]
  4-(phosphooxy)-L-threonine + 2-oxoglutarate = (R)-3-hydroxy-2-oxo-4-phosphooxybutanoate + L-glutamate [RHEA:16573]
Step 3 of 3: phosphoserine phosphatase (EC 3.1.3.3). Genes: ckrop_1407 (C4LJZ2)
  O-phospho-D-serine + H2O = D-serine + phosphate [RHEA:24873]
  O-phospho-L-serine + H2O = L-serine + phosphate [RHEA:21208]
